Organism: Schumannella luteola. Proteins placed by automatic annotation (unreviewed entries).

Member: beta-ketoacyl-[acyl-carrier-protein] synthase I (EC 2.3.1.41); beta-ketoacyl-[acyl-carrier-protein] synthase II (EC 2.3.1.179). Genes: BJ979_002456 (A0A852YEV3)
  a fatty acyl-[ACP] + malonyl-[ACP] + H(+) = a 3-oxoacyl-[ACP] + holo-[ACP] + CO2 [RHEA:22836]
  (9Z)-hexadecenoyl-[ACP] + malonyl-[ACP] + H(+) = 3-oxo-(11Z)-octadecenoyl-[ACP] + holo-[ACP] + CO2 [RHEA:55040]
Other members. Genes: acpP (BJ979_002457, A0A852YF99)

Pathway: fatty acid biosynthesis (lipid metabolism) in Schumannella luteola.
